Alanine and Aspartate Metabolism in Nocardioides insulae DSM 17944
Subsystem of EMBL GEMs Nocardioides insulae DSM 17944, a genome-scale metabolic model of Nocardioides insulae DSM 17944. It holds 3 reactions and 4 genes.
The model file names no subsystems; reactions are grouped by the subsystem or pathway that their identifiers have in BiGG, VMH, KEGG or MetaCyc, so a group may be only a fragment of its pathway.

- L-Alanine <-> D-Alanine in the cytosol. Alanine racemase (EC 5.1.1.1), encoded by WP_084653582.1.
- L-Aspartate + H2O + O2 -> Hydrogen peroxide + Ammonium + Oxaloacetate in the cytosol. L-aspartate oxidase (EC 1.4.3.2), encoded by WP_051218313.1.
- 2-Oxoglutarate + L-Aspartate <-> L-Glutamate + Oxaloacetate in the cytosol. Aspartate transaminase (EC 2.6.1.1), encoded by WP_028658993.1 or WP_028659268.1.

Genes: WP_084653582.1, WP_051218313.1, WP_028658993.1, WP_028659268.1